Organism: Cognatilysobacter lacus. Proteins placed by automatic annotation (unreviewed entries).

Member: phosphoenolpyruvate carboxykinase (GTP) (EC 4.1.1.32). Genes: pckG (FW784_00480, A0A5D8ZAU8)
  oxaloacetate + GTP = phosphoenolpyruvate + GDP + CO2 [RHEA:10388]
Member: pyruvate, water dikinase (EC 2.7.9.2). Genes: ppsA (FW784_07650, A0A5D8Z522)
  pyruvate + ATP + H2O = phosphoenolpyruvate + AMP + phosphate + 2 H(+) [RHEA:11364]
Member: glucose-6-phosphate isomerase (EC 5.3.1.9). Genes: pgi (FW784_04715, A0A5D8Z7C1)
  alpha-D-glucose 6-phosphate = beta-D-fructose 6-phosphate [RHEA:11816]

Pathway: gluconeogenesis (carbohydrate biosynthesis) in Cognatilysobacter lacus.
